Glycolate and Glyoxylate Degradation II (PW557176)

Organism: Providencia stuartii ATCC 25827
Category: Metabolic
Propagated by homology from PW002021

Description:
Oxaloglycolate (2-Hydroxy-3-oxosuccinate) interacts with a tartrate dehydrogenase resulting in a L-tartrate. L-tartrate then interacts with tartrate dehydrogenase resulting in a Oxaloacetate. Oxaloacetate and acetyl-coa interact to result in a citrate which is processed by a aconitate hydratase resulting in a cis-Aconitate and further more into a isocitrate which will eventually be procressed into a glyoxylic acid. Glyoxylic acid can either be metabolized into L-malic acid by a reaction with acetyl-CoA and Water through a malate synthase G which also releases hydrogen ion and Coenzyme A. L-malic acid is then incorporated into the TCA cycle. Glyoxylic acid can also be metabolized by glyoxylate carboligase, releasing a carbon dioxide and tartronate semialdehyde. The latter compound is then reduced by an NADH driven tartronate semialdehyde reductase 2 resulting in glyceric acid. Glyceric acid is phosphorylated by a glycerate kinase 2 resulting in a 3-phosphoglyceric acid. This compound is then integrated into various other pathways: cysteine biosynthesis, serine biosynthesis and glycolysis and pyruvate dehydrogenase.

Proteins:
Glycerate kinase; 2-methylisocitrate lyase; 3-isopropylmalate dehydratase large subunit; Citrate synthase; Fumarate hydratase class I; Pyruvate dehydrogenase

Genes in the diagram:
leuC, PROSTU_00957

Compounds and other labels in the diagram:
2-Hydroxy-3-oxosuccinate; 3-Phosphoglyceric acid; Acetyl-CoA; Adenosine diphosphate; Adenosine triphosphate; Carbon dioxide; cis-Aconitic acid; Citric acid; Coenzyme A; Glyceric acid; Glyoxylic acid; Hydrogen Ion; Isocitric acid; L-Malic acid; Magnesium; NAD; NADH; Oxalacetic acid; Succinic acid; Tartaric acid; Tartronate semialdehyde; Water

Reactions among these elements:
1. 3-Phosphoglyceric acid + Adenosine triphosphate <=> Glyceric acid + Adenosine diphosphate; catalysed by Glycerate kinase
2. 3-Phosphoglyceric acid + Adenosine diphosphate <=> Adenosine triphosphate + Glyceric acid; catalysed by Glycerate kinase, glycerate kinase, Glycerate Kinase
3. Glyoxylic acid + Water + Acetyl-CoA => Coenzyme A + Hydrogen Ion + L-Malic acid; catalysed by Malate synthase
4. Oxalacetic acid + Water + Acetyl-CoA => Citric acid + Coenzyme A + Hydrogen Ion; catalysed by citrate synthase
5. Oxalacetic acid => Citric acid